Nucleotide metabolism > deoxynucleotides > salvage pathway > thymidylate kinase
Quercus lobata, MapMan bin assignment (PLAZA 5.0)

Identifier: 6.3.2.3
Parent bin: Nucleotide metabolism > deoxynucleotides > salvage pathway

Genes assigned to this bin (3):
- LOC115974340 (thymidylate kinase-like)
- QL02p026417
- QL02p008646
